Organism: Vaccinium macrocarpon
Source: MapMan bin assignment (PLAZA 5.0)

Component Pex13 (1):
vmacro14674

Component Pex14 (1):
vmacro19383

MapMan bin: Protein translocation > peroxisome > importomer translocation system > cargo-receptor docking complex
Identifier: 23.4.1.2
Parent bin: Protein translocation > peroxisome > importomer translocation system
Child terms with annotated genes: Protein translocation > peroxisome > importomer translocation system > cargo-receptor docking complex > component Pex13 (1); Protein translocation > peroxisome > importomer translocation system > cargo-receptor docking complex > component Pex14 (1)
